L-fucose degradation in Cohnella luojiensis

Class: Carbohydrate degradation. Proteins placed by automatic annotation (unreviewed entries).

Sub-pathway: L-lactaldehyde and glycerone phosphate from L-fucose
Step 1 of 3: L-fucose isomerase (EC 5.3.1.25). Genes: fucI (E2980_06915, A0A4Y8M0N6)
  L-fucose = L-fuculose [RHEA:17233]
